Pathway: Thiamine metabolism - Bacillus haikouensis
KEGG pathway bhai00730
Organism: Bacillus haikouensis (Prokaryotes > Bacteria > Bacilli > Bacillus)
The steps and any description are KEGG's general ones. This genome's genes are matched to them by orthology.
Class: Metabolism > Metabolism of cofactors and vitamins

[Thiamine salvage pathway, HMP/HET => TMP (module M00899, complete in this genome)]
1. 5-(2-Hydroxyethyl)-4-methylthiazole => 4-Methyl-5-(2-phosphooxyethyl)thiazole. ATP + 5-(2-Hydroxyethyl)-4-methylthiazole <=> ADP + 4-Methyl-5-(2-phosphooxyethyl)thiazole (R04448, EC 2.7.1.50). Catalysed by hydroxyethylthiazole kinase: thiM (KJK41_11505).
2. New starting compound: 4-Amino-5-hydroxymethyl-2-methylpyrimidine => 4-Amino-2-methyl-5-(phosphooxymethyl)pyrimidine. ATP + 4-Amino-5-hydroxymethyl-2-methylpyrimidine <=> ADP + 4-Amino-2-methyl-5-(phosphooxymethyl)pyrimidine (R03471, EC 2.7.1.49). Catalysed by hydroxymethylpyrimidine/phosphomethylpyrimidine kinase: thiD (KJK41_11500).
3. 4-Amino-2-methyl-5-(phosphooxymethyl)pyrimidine => 4-Amino-5-hydroxymethyl-2-methylpyrimidine diphosphate. ATP + 4-Amino-2-methyl-5-(phosphooxymethyl)pyrimidine <=> ADP + 4-Amino-5-hydroxymethyl-2-methylpyrimidine diphosphate (R04509, EC 2.7.4.7). Catalysed by hydroxymethylpyrimidine/phosphomethylpyrimidine kinase: thiD.
4. 4-Amino-5-hydroxymethyl-2-methylpyrimidine diphosphate + 4-Methyl-5-(2-phosphooxyethyl)thiazole => Thiamin monophosphate. 4-Amino-5-hydroxymethyl-2-methylpyrimidine diphosphate + 4-Methyl-5-(2-phosphooxyethyl)thiazole <=> Diphosphate + Thiamin monophosphate (R03223, EC 2.5.1.3). Catalysed by thiamine-phosphate pyrophosphorylase: thiE (KJK41_11495).

[Thiamine biosynthesis, prokaryotes, AIR (+ DXP/glycine) => TMP/TPP (module M00895, partly present)]
1. Sulfur-carrier protein => Adenylyl-[sulfur-carrier protein]. Sulfur-carrier protein + ATP <=> Adenylyl-[sulfur-carrier protein] + Diphosphate (R07459, EC 2.7.7.73). Catalysed by sulfur carrier protein ThiS adenylyltransferase: KJK41_11270.
2. Adenylyl-[sulfur-carrier protein] => Thiocarboxy-[sulfur-carrier protein]. [Enzyme]-S-sulfanylcysteine + Adenylyl-[sulfur-carrier protein] + Reduced acceptor <=> AMP + Thiocarboxy-[sulfur-carrier protein] + [Enzyme]-cysteine + Acceptor (R07461, EC 2.8.1.4). Catalysed by tRNA uracil 4-sulfurtransferase: thiI (KJK41_16940).
3. New starting compound: Glycine => Iminoglycine. Glycine + Oxygen <=> Iminoglycine + Hydrogen peroxide (R07463, EC 1.4.3.19). Catalysed by glycine oxidase: thiO (KJK41_11285).
4. 1-Deoxy-D-xylulose 5-phosphate + Iminoglycine + Thiocarboxy-[sulfur-carrier protein] => 2-[(2R,5Z)-2-Carboxy-4-methylthiazol-5(2H)-ylidene]ethyl phosphate. 1-Deoxy-D-xylulose 5-phosphate + Iminoglycine + Thiocarboxy-[sulfur-carrier protein] <=> 2-[(2R,5Z)-2-Carboxy-4-methylthiazol-5(2H)-ylidene]ethyl phosphate + Sulfur-carrier protein + 2 H2O (R10247, EC 2.8.1.10). Catalysed by thiazole synthase: KJK41_11275.
5. 2-[(2R,5Z)-2-Carboxy-4-methylthiazol-5(2H)-ylidene]ethyl phosphate <=> 2-(2-Carboxy-4-methylthiazol-5-yl)ethyl phosphate (R09977, EC 5.3.99.10). Catalysed by thiazole tautomerase (transcriptional regulator TenI): KJK41_11290.
6. New starting compound: Aminoimidazole ribotide => 4-Amino-2-methyl-5-(phosphooxymethyl)pyrimidine. Reaction R03472. No gene is listed for this step.
7. 4-Amino-2-methyl-5-(phosphooxymethyl)pyrimidine => 4-Amino-5-hydroxymethyl-2-methylpyrimidine diphosphate. Reaction R04509 (thiD), as in step 3 of module M00899.
8. 4-Amino-5-hydroxymethyl-2-methylpyrimidine diphosphate + 2-(2-Carboxy-4-methylthiazol-5-yl)ethyl phosphate => Thiamin monophosphate. 4-Amino-5-hydroxymethyl-2-methylpyrimidine diphosphate + 2-(2-Carboxy-4-methylthiazol-5-yl)ethyl phosphate <=> Thiamin monophosphate + Diphosphate + CO2 (R10712, EC 2.5.1.3). Catalysed by thiamine-phosphate pyrophosphorylase: thiE.
9. Thiamin monophosphate => Thiamin diphosphate. Reaction R00617. No gene is listed for this step.

[Further reactions]
  Thiamin monophosphate => Thiamine. Thiamin monophosphate + H2O <=> Thiamine + Orthophosphate (R02135, EC 3.1.3.1, 3.1.3.100). Catalysed by alkaline phosphatase: KJK41_18405, KJK41_20615; ribosome biogenesis GTPase / thiamine phosphate phosphatase: rsgA (KJK41_13790), rsgA (KJK41_08995).
  Thiamine => Thiamin diphosphate. ATP + Thiamine <=> AMP + Thiamin diphosphate (R00619, EC 2.7.6.2). Catalysed by thiamine pyrophosphokinase: KJK41_09005.
  Thiamin diphosphate => Thiamin monophosphate. Thiamin diphosphate + H2O <=> Thiamin monophosphate + Orthophosphate (R00615, EC 3.6.1.-). Catalysed by ribosome biogenesis GTPase / thiamine phosphate phosphatase: rsgA.
  Thiamin diphosphate => Thiamin triphosphate. Thiamin diphosphate + ADP <=> Thiamin triphosphate + AMP (R11319, EC 2.7.4.3). Catalysed by adenylate kinase: KJK41_00840.
  Thiamine => 4-Amino-5-hydroxymethyl-2-methylpyrimidine + 5-(2-Hydroxyethyl)-4-methylthiazole. Thiamine + H2O <=> 4-Amino-5-hydroxymethyl-2-methylpyrimidine + 5-(2-Hydroxyethyl)-4-methylthiazole + H+ (R02133, EC 3.5.99.2). Catalysed by thiaminase (transcriptional activator TenA): tenA (KJK41_11310).
  4-Amino-5-aminomethyl-2-methylpyrimidine => 4-Amino-5-hydroxymethyl-2-methylpyrimidine. 4-Amino-5-aminomethyl-2-methylpyrimidine + H2O <=> 4-Amino-5-hydroxymethyl-2-methylpyrimidine + Ammonia (R09993, EC 3.5.99.2). Catalysed by thiaminase (transcriptional activator TenA): tenA.
  D-Glyceraldehyde 3-phosphate + Pyruvate => 1-Deoxy-D-xylulose 5-phosphate. Pyruvate + D-Glyceraldehyde 3-phosphate <=> 1-Deoxy-D-xylulose 5-phosphate + CO2 (R05636, EC 2.2.1.7). Catalysed by 1-deoxy-D-xylulose-5-phosphate synthase: dxs (KJK41_14970).
  [Enzyme]-cysteine + L-Cysteine => [Enzyme]-S-sulfanylcysteine. [Enzyme]-cysteine + L-Cysteine <=> [Enzyme]-S-sulfanylcysteine + L-Alanine (R07460, EC 2.8.1.7). Catalysed by cysteine desulfurase: KJK41_15940, KJK41_16145, KJK41_16945.

[Modules complete in this genome]
  Thiamine salvage pathway, HMP/HET => TMP (M00899)
